Pathway: Glycine, serine and threonine metabolism - Halobacillus naozhouensis
KEGG pathway hnz00260
Organism: Halobacillus naozhouensis (Prokaryotes > Bacteria > Bacilli > Halobacillus)
The steps and any description are KEGG's general ones. This genome's genes are matched to them by orthology.
Class: Metabolism > Amino acid metabolism

Serine is derived from 3-phospho-D-glycerate, an intermediate of glycolysis, and glycine is derived from serine. Threonine is an essential amino acid, which animals cannot synthesize. In bacteria and plants, threonine is derived from aspartate.

## Threonine biosynthesis, aspartate => homoserine => threonine (module M00018, complete in this genome)
Step 1: L-Aspartate => 4-Phospho-L-aspartate. ATP + L-Aspartate <=> ADP + 4-Phospho-L-aspartate (R00480, EC 2.7.2.4). Catalysed by aspartate kinase: dapG (P9989_10670), P9989_12400.
Step 2: 4-Phospho-L-aspartate => L-Aspartate 4-semialdehyde. L-Aspartate 4-semialdehyde + Orthophosphate + NADP+ <=> 4-Phospho-L-aspartate + NADPH + H+ (R02291, EC 1.2.1.11). Catalysed by aspartate-semialdehyde dehydrogenase: asd (P9989_10665).
Step 3: L-Aspartate 4-semialdehyde <=> L-Homoserine. L-Homoserine + NAD+ <=> L-Aspartate 4-semialdehyde + NADH + H+ (R01773, EC 1.1.1.3). Catalysed by homoserine dehydrogenase: P9989_15870, P9989_17865, P9989_19760, P9989_20440. Alternatively: L-Homoserine + NADP+ <=> L-Aspartate 4-semialdehyde + NADPH + H+ (R01775, EC 1.1.1.3). Catalysed by homoserine dehydrogenase: P9989_15870, P9989_17865, P9989_19760, P9989_20440.
Step 4: L-Homoserine => O-Phospho-L-homoserine. ATP + L-Homoserine <=> ADP + O-Phospho-L-homoserine (R01771, EC 2.7.1.39). Catalysed by homoserine kinase: thrB (P9989_15880).
Step 5: O-Phospho-L-homoserine => L-Threonine. O-Phospho-L-homoserine + H2O <=> L-Threonine + Orthophosphate (R01466, EC 4.2.3.1). Catalysed by threonine synthase: thrC (P9989_15875), P9989_01335.

## Ectoine biosynthesis, aspartate => ectoine (module M00033, complete in this genome)
Step 1: L-Aspartate => 4-Phospho-L-aspartate. Reaction R00480 (dapG, P9989_12400), as in step 1 of module M00018.
Step 2: 4-Phospho-L-aspartate => L-Aspartate 4-semialdehyde. Reaction R02291 (asd), as in step 2 of module M00018.
Step 3: L-Aspartate 4-semialdehyde => L-2,4-Diaminobutanoate. L-Glutamate + L-Aspartate 4-semialdehyde <=> 2-Oxoglutarate + L-2,4-Diaminobutanoate (R06977, EC 2.6.1.76). Catalysed by diaminobutyrate-2-oxoglutarate transaminase: P9989_15110, ectB (P9989_18975).
Step 4: L-2,4-Diaminobutanoate => N(gamma)-Acetyldiaminobutyrate. L-2,4-Diaminobutanoate + Acetyl-CoA <=> N(gamma)-Acetyldiaminobutyrate + CoA (R06978, EC 2.3.1.178). Catalysed by L-2,4-diaminobutyric acid acetyltransferase: ectA (P9989_18970).
Step 5: N(gamma)-Acetyldiaminobutyrate => Ectoine. N(gamma)-Acetyldiaminobutyrate <=> H2O + Ectoine (R06979, EC 4.2.1.108). Catalysed by L-ectoine synthase: P9989_18980.

## Betaine biosynthesis, choline => betaine (module M00555, complete in this genome)
Step 1: Choline => Betaine aldehyde. Choline + Acceptor <=> Betaine aldehyde + Reduced acceptor (R01025, EC 1.1.99.1). Catalysed by choline dehydrogenase: betA (P9989_04085).
Step 2: Betaine aldehyde => Betaine. Betaine aldehyde + NAD+ + H2O <=> Betaine + NADH + 2 H+ (R02565, EC 1.2.1.8). Catalysed by betaine-aldehyde dehydrogenase: betB (P9989_07110), betB (P9989_04080). Alternatively: Betaine aldehyde + NADP+ + H2O <=> Betaine + NADPH + 2 H+ (R02566, EC 1.2.1.8). Catalysed by betaine-aldehyde dehydrogenase: betB.

## Glycine cleavage system (module M00621, complete in this genome)
Step 1: Glycine + Lipoylprotein <=> [Protein]-S8-aminomethyldihydrolipoyllysine + CO2 (R03425, EC 1.4.4.2). Catalysed by glycine cleavage system P protein (glycine dehydrogenase) subunit 1: gcvPA (P9989_12585); glycine cleavage system P protein (glycine dehydrogenase) subunit 2: gcvPB (P9989_12580).
Step 2: [Protein]-S8-aminomethyldihydrolipoyllysine + Tetrahydrofolate <=> Dihydrolipoylprotein + 5,10-Methylenetetrahydrofolate + Ammonia (R04125, EC 2.1.2.10). Catalysed by glycine cleavage system T protein (aminomethyltransferase): gcvT (P9989_12590).
Step 3: Dihydrolipoylprotein => Lipoylprotein. Dihydrolipoylprotein + NAD+ <=> Lipoylprotein + NADH + H+ (R03815, EC 1.8.1.4). Catalysed by dihydrolipoyl dehydrogenase: lpdA (P9989_09620), lpdA (P9989_12360), P9989_03250.
Step 4: From the substrate of step 2: Glycine + Tetrahydrofolate => Ammonia + 5,10-Methylenetetrahydrofolate. Glycine + Tetrahydrofolate + NAD+ <=> 5,10-Methylenetetrahydrofolate + Ammonia + CO2 + NADH + H+ (R01221, EC 1.4.1.27). Catalysed by glycine cleavage system P protein (glycine dehydrogenase) subunit 1: gcvPA; glycine cleavage system P protein (glycine dehydrogenase) subunit 2: gcvPB; dihydrolipoyl dehydrogenase: lpdA, P9989_03250; glycine cleavage system T protein (aminomethyltransferase): gcvT; glycine cleavage system H protein: gcvH (P9989_14930).

## Betaine degradation, bacteria, betaine => pyruvate (module M00975, partly present)
Step 1: Betaine => N,N-Dimethylglycine. Reaction R13016. No gene is listed for this step.
Step 2: N,N-Dimethylglycine => Sarcosine. Reaction R01564 or R01565 or R13028. No gene is listed for this step.
Step 3: Sarcosine => Glycine. Sarcosine + H2O + Oxygen <=> Glycine + Formaldehyde + Hydrogen peroxide (R00610, EC 1.5.3.1). Catalysed by sarcosine oxidase: solA (P9989_18150).
Step 4: Glycine <=> L-Serine. 5,10-Methylenetetrahydrofolate + Glycine + H2O <=> Tetrahydrofolate + L-Serine (R00945, EC 2.1.2.1). Catalysed by glycine hydroxymethyltransferase: glyA (P9989_18745).
Step 5: L-Serine => Pyruvate. L-Serine <=> Pyruvate + Ammonia (R00220, EC 4.3.1.17, 4.3.1.19). Catalysed by L-serine dehydratase: sdaAB (P9989_10210), sdaAA (P9989_10215); threonine dehydratase: ilvA (P9989_08025), P9989_20530.

## Serine biosynthesis, glycerate-3P => serine (module M00020, partly present)
Step 1: 3-Phospho-D-glycerate <=> 3-Phosphonooxypyruvate. 3-Phospho-D-glycerate + NAD+ <=> 3-Phosphonooxypyruvate + NADH + H+ (R01513, EC 1.1.1.95). Catalysed by D-3-phosphoglycerate dehydrogenase / 2-oxoglutarate reductase: P9989_07870, P9989_17340, P9989_04165.
Step 2: 3-Phosphonooxypyruvate <=> O-Phospho-L-serine. O-Phospho-L-serine + 2-Oxoglutarate <=> 3-Phosphonooxypyruvate + L-Glutamate (R04173, EC 2.6.1.52). Catalysed by phosphoserine aminotransferase: serC (P9989_07865).
Step 3: O-Phospho-L-serine => L-Serine. Reaction R00582. No gene is listed for this step.

## Further reactions
* Betaine => N,N-Dimethylglycine. Betaine + L-Homocysteine <=> N,N-Dimethylglycine + L-Methionine (R02821, EC 2.1.1.5). Catalysed by betaine-homocysteine S-methyltransferase: P9989_03155.
* L-Cystathionine <=> L-Cysteine. L-Cystathionine + H2O <=> L-Cysteine + Ammonia + 2-Oxobutanoate (R01001, EC 4.4.1.1). Catalysed by cystathionine gamma-lyase / homocysteine desulfhydrase: P9989_05815.
* L-2,4-Diaminobutanoate => 1,3-Diaminopropane. L-2,4-Diaminobutanoate <=> 1,3-Diaminopropane + CO2 (R07650, EC 4.1.1.86). Catalysed by L-2,4-diaminobutyrate decarboxylase: P9989_15105.
* Ectoine => 5-Hydroxyectoine. Ectoine + 2-Oxoglutarate + Oxygen <=> 5-Hydroxyectoine + Succinate + CO2 (R08050, EC 1.14.11.55). Catalysed by ectoine hydroxylase: thpD (P9989_05200).
* Glycine <=> L-2-Amino-3-oxobutanoic acid. Acetyl-CoA + Glycine <=> CoA + L-2-Amino-3-oxobutanoic acid (R00371, EC 2.3.1.29). Catalysed by glycine C-acetyltransferase: P9989_10785.
* Aminoacetone => Methylglyoxal. Aminoacetone + H2O + Oxygen <=> Methylglyoxal + Ammonia + Hydrogen peroxide (R02529, EC 1.4.3.4). Catalysed by monoamine oxidase: P9989_08760.
* L-Threonine => 2-Oxobutanoate. L-Threonine <=> 2-Oxobutanoate + Ammonia (R00996, EC 4.3.1.19). Catalysed by threonine dehydratase: ilvA, P9989_20530.
* L-Threonine => L-2-Amino-3-oxobutanoic acid. L-Threonine + NAD+ <=> L-2-Amino-3-oxobutanoic acid + NADH + H+ (R01465, EC 1.1.1.103). Catalysed by threonine 3-dehydrogenase: tdh (P9989_10780).
* D-Serine <=> Pyruvate. D-Serine <=> Pyruvate + Ammonia (R00221, EC 4.3.1.18). Catalysed by D-serine dehydratase: P9989_16350.
* L-Serine => L-Tryptophan. L-Serine + Indoleglycerol phosphate <=> L-Tryptophan + D-Glyceraldehyde 3-phosphate + H2O (R02722, EC 4.2.1.20). Catalysed by tryptophan synthase alpha chain: trpA (P9989_05615); tryptophan synthase beta chain: trpB (P9989_05610).
* D-Glycerate => 2-Phospho-D-glycerate. D-Glycerate + ATP <=> 2-Phospho-D-glycerate + ADP (R08572, EC 2.7.1.165). Catalysed by glycerate 2-kinase: P9989_17900.
* 2-Phospho-D-glycerate <=> 3-Phospho-D-glycerate (R01518, EC 5.4.2.11, 5.4.2.12). Catalysed by 2,3-bisphosphoglycerate-dependent phosphoglycerate mutase: P9989_11480; 2,3-bisphosphoglycerate-independent phosphoglycerate mutase: gpmI (P9989_15240).

## Modules complete in this genome
* Ectoine biosynthesis, aspartate => ectoine (M00033)
* Threonine biosynthesis, aspartate => homoserine => threonine (M00018)
* Betaine biosynthesis, choline => betaine (M00555)
* Glycine cleavage system (M00621)
